A KEGG organism pathway
Organism: Gottschalkiaceae bacterium SANA (Prokaryotes > Bacteria > other Bacillota > unclassified Gottschalkiaceae)
The steps and any description are KEGG's general ones. This genome's genes are matched to them by orthology.
Only part of this genome's gene assignments is listed here.

## Reaction sequence 1
1) GDP-mannose => GDP-4-dehydro-6-deoxy-D-mannose. GDP-mannose <=> GDP-4-dehydro-6-deoxy-D-mannose + H2O (R00888, EC 4.2.1.47). Catalysed by GDPmannose 4,6-dehydratase: gmd (SANA_28770).
2) GDP-4-dehydro-6-deoxy-D-mannose => GDP-L-fucose. GDP-L-fucose + NADP+ <=> GDP-4-dehydro-6-deoxy-D-mannose + NADPH + H+ (R05692, EC 1.1.1.271). Catalysed by GDP-L-fucose synthase: SANA_28760.

## Further reactions
  D-Fructose 6-phosphate => D-Fructose 1,6-bisphosphate. ATP + D-Fructose 6-phosphate <=> ADP + D-Fructose 1,6-bisphosphate (R00756, EC 2.7.1.11). Catalysed by 6-phosphofructokinase 1: pfkA (SANA_13660).
  D-Glyceraldehyde 3-phosphate <=> Glycerone phosphate (R01015, EC 5.3.1.1). Catalysed by triosephosphate isomerase (TIM): SANA_14360.
  D-Fructose 1-phosphate => D-Fructose 1,6-bisphosphate. ATP + D-Fructose 1-phosphate <=> ADP + D-Fructose 1,6-bisphosphate (R13203, EC 2.7.1.56). Catalysed by 1-phosphofructokinase: pfkB (SANA_05090).
  D-Fructose => D-Fructose 1-phosphate. Protein N(pi)-phospho-L-histidine + D-Fructose <=> Protein histidine + D-Fructose 1-phosphate (R03232, EC 2.7.1.202). Catalysed by fructose PTS system EIIA component: SANA_10830.
  D-Mannose => D-Mannose 6-phosphate. Protein N(pi)-phospho-L-histidine + D-Mannose <=> Protein histidine + D-Mannose 6-phosphate (R02630, EC 2.7.1.191). Catalysed by mannose PTS system EIIA component: SANA_28920; mannose PTS system EIID component: manZ (SANA_32600).
  D-Allose 6-phosphate <=> D-Allulose 6-phosphate (R09030, EC 5.3.1.6). Catalysed by ribose 5-phosphate isomerase B: rpiB (SANA_30790).

Name of this pathway: Fructose and mannose metabolism - Gottschalkiaceae bacterium SANA
KEGG pathway gbx00051
Class: Metabolism > Carbohydrate metabolism

## Modules complete in this genome
  GDP-L-Fuc biosynthesis, GDP-Man => GDP-L-Fuc (M01016)
